Carbohydrates and related molecules in Bacillus aurantiacus DSM 18675
Subsystem of EMBL GEMs Bacillus aurantiacus DSM 18675, a genome-scale metabolic model of Bacillus aurantiacus DSM 18675. It holds 9 reactions and 8 genes.
The model file names no subsystems; reactions are grouped by the subsystem or pathway that their identifiers have in BiGG, VMH, KEGG or MetaCyc, so a group may be only a fragment of its pathway.

- H2O + Nicotinamide adenine dinucleotide + Propanal -> 2 H+ + Nicotinamide adenine dinucleotide - reduced + Propionate (n-C3:0) in the cytosol. Aldehyde dehydrogenase  propanal  NAD, encoded by WP_026690060.1.
- H2O + Nicotinamide adenine dinucleotide + Hexanal -> 2 H+ + Hexanoate (n-C6:0) + Nicotinamide adenine dinucleotide - reduced in the cytosol. Aldehyde dehydrogenase  hexanal  NAD (EC 1.2.1.3, 1.2.1.36, 1.2.1.48), encoded by WP_026690060.1.
- L-Arabinose + H+ + Nicotinamide adenine dinucleotide phosphate - reduced <-> Nicotinamide adenine dinucleotide phosphate + L Arabinitol in the cytosol. Arabinose reductase (EC 1.1.1.2, 1.1.1.21), encoded by WP_026691654.1.
- H2O + Formamide -> Formate + Ammonium in the cytosol. FORAMD (EC 3.5.1.49), no gene assigned.
- 2 Glyoxylate + H+ -> CO2 + 2 Hydroxy 3 oxopropanoate in the cytosol. Glyoxalate carboligase (EC 4.1.1.47), no gene assigned.
- (R)-Glycerate + Nicotinamide adenine dinucleotide <-> H+ + Nicotinamide adenine dinucleotide - reduced + 2 Hydroxy 3 oxopropanoate in the cytosol. 2 hydroxy 3 oxopropionate reductase  NAD (EC 1.1.1, 1.1.1.60), encoded by WP_035187499.1.
- 2 H2O + Dextrin -> 2 D-Glucose in the cytosol. Maltodextrin glucosidase  dextrin, encoded by WP_026689140.1.
- Beta D glucose 6 phosphate <-> Beta D Glucose 1 phosphate in the cytosol. B phosphoglucomutase (EC 5.4.2.6), encoded by WP_026689565.1.
- Flavin adenine dinucleotide reduced [cytosol] + 2 H+ [extracellular space] + Menaquinone 7 [cytosol] -> Flavin adenine dinucleotide oxidized [cytosol] + 2 H+ [cytosol] + Menaquinol 7 [cytosol]. Succinate dehydrogenase, encoded by WP_026690581.1 and WP_026690582.1 and WP_026690583.1.